Chorismate biosynthesis in Candidatus Sodalis pierantonii str. SOPE

Class: Metabolic intermediate biosynthesis. Proteins placed by automatic annotation (unreviewed entries).

Sub-pathway: chorismate from D-erythrose 4-phosphate and phosphoenolpyruvate
Step 1 of 7: 3-deoxy-7-phosphoheptulonate synthase (EC 2.5.1.54). Genes: aroF (SOPEG_0747, W0HL55)
  D-erythrose 4-phosphate + phosphoenolpyruvate + H2O = 7-phospho-2-dehydro-3-deoxy-D-arabino-heptonate + phosphate [RHEA:14717]
Step 2 of 7: 3-dehydroquinate synthase (EC 4.2.3.4). Genes: aroB (SOPEG_0273, W0HLN2)
  7-phospho-2-dehydro-3-deoxy-D-arabino-heptonate = 3-dehydroquinate + phosphate [RHEA:21968]
Step 3 of 7: 3-dehydroquinate dehydratase (EC 4.2.1.10). Genes: aroQ (SOPEG_3693, W0HRU1)
  3-dehydroquinate = 3-dehydroshikimate + H2O [RHEA:21096]
Step 4 of 7: shikimate dehydrogenase (NADP(+)) (EC 1.1.1.25). Genes: aroE (SOPEG_0352, W0HKL6)
  shikimate + NADP(+) = 3-dehydroshikimate + NADPH + H(+) [RHEA:17737]
Step 5 of 7: shikimate kinase (EC 2.7.1.71). Genes: aroK (SOPEG_0274, W0HH27), aroL1 (SOPEG_0820, W0HHS6), aroL2 (SOPEG_3182, W0HQ27)
  shikimate + ATP = 3-phosphoshikimate + ADP + H(+) [RHEA:13121]
Step 6 of 7: 3-phosphoshikimate 1-carboxyvinyltransferase (EC 2.5.1.19). Genes: aroA (SOPEG_2046, W0HNB3)
  3-phosphoshikimate + phosphoenolpyruvate = 5-O-(1-carboxyvinyl)-3-phosphoshikimate + phosphate [RHEA:21256]
Step 7 of 7: chorismate synthase (EC 4.2.3.5). Genes: aroC (SOPEG_2888, W0HQQ0)
  5-O-(1-carboxyvinyl)-3-phosphoshikimate = chorismate + phosphate [RHEA:21020]
